Peptidoglycan biosynthesis in Sphingomonas glacialis

Class: Cell wall biogenesis. Proteins placed by automatic annotation (unreviewed entries).

Member: D-alanine--D-alanine ligase (EC 6.3.2.4). Genes: ddl (EAH76_10415, A0A502G0C4)
  2 D-alanine + ATP = D-alanyl-D-alanine + ADP + phosphate + H(+) [RHEA:11224]
Member: UDP-N-acetylmuramate dehydrogenase (EC 1.3.1.98). Genes: murB (EAH76_10420, A0A502G1N1)
  UDP-N-acetyl-alpha-D-muramate + NADP(+) = UDP-N-acetyl-3-O-(1-carboxyvinyl)-alpha-D-glucosamine + NADPH + H(+) [RHEA:12248]
Member: glutamate racemase (EC 5.1.1.3). Genes: murI (EAH76_13205, A0A502FTV3)
  L-glutamate = D-glutamate [RHEA:12813]
Member: UDP-N-acetylmuramoyl-L-alanine--D-glutamate ligase (EC 6.3.2.9). Genes: murD (EAH76_10440, A0A502G1F2)
  UDP-N-acetyl-alpha-D-muramoyl-L-alanine + D-glutamate + ATP = UDP-N-acetyl-alpha-D-muramoyl-L-alanyl-D-glutamate + ADP + phosphate + H(+) [RHEA:16429]
Member: UDP-N-acetylglucosamine 1-carboxyvinyltransferase (EC 2.5.1.7). Genes: murA (EAH76_14170, A0A502FU56)
  phosphoenolpyruvate + UDP-N-acetyl-alpha-D-glucosamine = UDP-N-acetyl-3-O-(1-carboxyvinyl)-alpha-D-glucosamine + phosphate [RHEA:18681]
Member: UDP-N-acetylmuramate--L-alanine ligase (EC 6.3.2.8). Genes: murC (EAH76_10425, A0A502FZP8)
  UDP-N-acetyl-alpha-D-muramate + L-alanine + ATP = UDP-N-acetyl-alpha-D-muramoyl-L-alanine + ADP + phosphate + H(+) [RHEA:23372]
Member: UDP-N-acetylmuramoyl-L-alanyl-D-glutamate--2,6-diaminopimelate ligase (EC 6.3.2.13). Genes: murE (EAH76_10460, A0A502FZU3)
  UDP-N-acetyl-alpha-D-muramoyl-L-alanyl-D-glutamate + meso-2,6-diaminopimelate + ATP = UDP-N-acetyl-alpha-D-muramoyl-L-alanyl-gamma-D-glutamyl-meso-2,6-diaminopimelate + ADP + phosphate + H(+) [RHEA:23676]
Member: peptidoglycan glycosyltransferase (EC 2.4.99.28). Genes: mtgA (EAH76_17875, A0A502FL06), EAH76_13040 (A0A502FU65), EAH76_12620 (A0A502FUC7), pbpC (EAH76_12470, A0A502FUJ7), rodA (EAH76_04105, A0A502FX07), EAH76_11085 (A0A502G004)
  [GlcNAc-(1->4)-Mur2Ac(oyl-L-Ala-gamma-D-Glu-L-Lys-D-Ala-D-Ala)](n)-di-trans,octa-cis-undecaprenyl diphosphate + beta-D-GlcNAc-(1->4)-Mur2Ac(oyl-L-Ala-gamma-D-Glu-L-Lys-D-Ala-D-Ala)-di-trans,octa-cis-undecaprenyl diphosphate = [GlcNAc-(1->4)-Mur2Ac(oyl-L-Ala-gamma-D-Glu-L-Lys-D-Ala-D-Ala)](n+1)-di-trans,octa-cis-undecaprenyl diphosphate + di-trans,octa-cis-undecaprenyl diphosphate + H(+) [RHEA:23708]
Member: UDP-N-acetylmuramoyl-tripeptide--D-alanyl-D-alanine ligase (EC 6.3.2.10). Genes: murF (EAH76_10455, A0A502FZK1)
  D-alanyl-D-alanine + UDP-N-acetyl-alpha-D-muramoyl-L-alanyl-gamma-D-glutamyl-meso-2,6-diaminopimelate + ATP = UDP-N-acetyl-alpha-D-muramoyl-L-alanyl-gamma-D-glutamyl-meso-2,6-diaminopimeloyl-D-alanyl-D-alanine + ADP + phosphate + H(+) [RHEA:28374]
Member: phospho-N-acetylmuramoyl-pentapeptide-transferase (EC 2.7.8.13). Genes: mraY (EAH76_10450, A0A502FZC9)
  UDP-N-acetyl-alpha-D-muramoyl-L-alanyl-gamma-D-glutamyl-meso-2,6-diaminopimeloyl-D-alanyl-D-alanine + di-trans,octa-cis-undecaprenyl phosphate = di-trans,octa-cis-undecaprenyl diphospho-N-acetyl-alpha-D-muramoyl-L-alanyl-D-glutamyl-meso-2,6-diaminopimeloyl-D-alanyl-D-alanine + UMP [RHEA:28386]
Member: undecaprenyldiphospho-muramoylpentapeptide beta-N-acetylglucosaminyltransferase (EC 2.4.1.227). Genes: murG (EAH76_10430, A0A502FZQ5)
  di-trans,octa-cis-undecaprenyl diphospho-N-acetyl-alpha-D-muramoyl-L-alanyl-D-glutamyl-meso-2,6-diaminopimeloyl-D-alanyl-D-alanine + UDP-N-acetyl-alpha-D-glucosamine = di-trans,octa-cis-undecaprenyl diphospho-[N-acetyl-alpha-D-glucosaminyl-(1->4)]-N-acetyl-alpha-D-muramoyl-L-alanyl-D-glutamyl-meso-2,6-diaminopimeloyl-D-alanyl-D-alanine + UDP + H(+) [RHEA:31227]
Other members. Genes: EAH76_16610 (A0A502FQF0), EAH76_04700 (A0A502FXM6), EAH76_08355 (A0A502FYM1), murJ (EAH76_11345, A0A502G0U1), EAH76_04805 (A0A502G113), EAH76_02775 (A0A502G4L8)
